Chorismate biosynthesis in Flavobacterium bomense

Class: Metabolic intermediate biosynthesis. Proteins placed by automatic annotation (unreviewed entries).

Sub-pathway: chorismate from D-erythrose 4-phosphate and phosphoenolpyruvate
Step 3 of 7: 3-dehydroquinate dehydratase (EC 4.2.1.10). Genes: aroQ (EKL98_04790, A0A432CPV6)
  3-dehydroquinate = 3-dehydroshikimate + H2O [RHEA:21096]
Step 5 of 7: shikimate kinase (EC 2.7.1.71). Genes: aroK (EKL98_05730, A0A3S0UZJ9)
  shikimate + ATP = 3-phosphoshikimate + ADP + H(+) [RHEA:13121]
Step 6 of 7: 3-phosphoshikimate 1-carboxyvinyltransferase (EC 2.5.1.19). Genes: aroA (EKL98_13390, A0A3S0MXT3)
  3-phosphoshikimate + phosphoenolpyruvate = 5-O-(1-carboxyvinyl)-3-phosphoshikimate + phosphate [RHEA:21256]
Step 7 of 7: chorismate synthase (EC 4.2.3.5). Genes: aroC (EKL98_09950, A0A432CLP5)
  5-O-(1-carboxyvinyl)-3-phosphoshikimate = chorismate + phosphate [RHEA:21020]
